# Phenylalanine, tyrosine and tryptophan biosynthesis - Nostoc piscinale
KEGG pathway npz00400
Organism: Nostoc piscinale (Prokaryotes > Bacteria > Cyanobacteriota > Nostoc)
The steps and any description are KEGG's general ones. This genome's genes are matched to them by orthology.
Only part of this genome's gene assignments is listed here.
Class: Metabolism > Amino acid metabolism

## Reactions
* 5-O-(1-Carboxyvinyl)-3-phosphoshikimate => Chorismate. 5-O-(1-Carboxyvinyl)-3-phosphoshikimate <=> Chorismate + Orthophosphate (R01714, EC 4.2.3.5). Catalysed by chorismate synthase: ACX27_19590.
* 1-(2-Carboxyphenylamino)-1-deoxy-D-ribulose 5-phosphate <=> Indoleglycerol phosphate. 1-(2-Carboxyphenylamino)-1-deoxy-D-ribulose 5-phosphate <=> Indoleglycerol phosphate + CO2 + H2O (R03508, EC 4.1.1.48). Catalysed by indole-3-glycerol phosphate synthase: ACX27_25185, ACX27_27515.
* L-Arogenate => L-Tyrosine. L-Arogenate + NADP+ <=> L-Tyrosine + CO2 + NADPH + H+ (R00733, EC 1.3.1.78). Catalysed by arogenate dehydrogenase (NADP+): ACX27_23050.

## Modules complete in this genome
* Tryptophan biosynthesis, chorismate => tryptophan (M00023)
